Glycolysis / Gluconeogenesis in Sporolactobacillus laevolacticus DSM 442
Subsystem of EMBL GEMs Sporolactobacillus laevolacticus DSM 442, a genome-scale metabolic model of Sporolactobacillus laevolacticus DSM 442. It holds 18 reactions and 30 genes.
The model file names no subsystems; reactions are grouped by the subsystem or pathway that their identifiers have in BiGG, VMH, KEGG or MetaCyc, so a group may be only a fragment of its pathway.

reaction | equation | compartment | EC | gene rule | PMID
Alcohol dehydrogenase (ethanol, NADP) | Ethanol + NADP+ ⇌ Acetaldehyde + H+ + NADPH | cytosol | 1.1.1.1, 1.1.1.184, 1.1.1.2 | WP_023508611.1 | -
Enolase | D-Glycerate 2-phosphate ⇌ H2O + Phosphoenolpyruvate | cytosol | 4.2.1.11 | WP_023510527.1 or WP_023510687.1 | -
Pyruvate kinase | ADP + H+ + Phosphoenolpyruvate → ATP + Pyruvate | cytosol | 2.7.1.40 | WP_023508723.1 or WP_023510726.1 | -
L-lactate dehydrogenase | L-Lactate + NAD+ ⇌ H+ + NADH + Pyruvate | cytosol | 1.1.1.27 | WP_023511119.1 or WP_023511165.1 | -
Pyruvate dehydrogenase | CoA + NAD+ + Pyruvate → Acetyl-CoA + CO2 + NADH | cytosol | 2.3.1.12 | (WP_023509019.1 and WP_023509020.1 and WP_023509021.1) or (WP_023509019.1 and WP_023509020.1 and WP_023509021.1 and WP_023509022.1) | -
Pyruvate-ferredoxin oxidoreductase | CoA + Pyruvate + 2 Oxidized ferredoxin → Acetyl-CoA + CO2 + H+ + 2 Reduced ferredoxin | cytosol | 1.2.7.1, 1.2.7.11 | - | -
Glycine-cleavage complex | NAD+ + Dihydrolipolprotein → H+ + NADH + Lipoylprotein | cytosol | 1.8.1.4 | WP_023509019.1 or WP_023509978.1 | -
Phosphoglycerate mutase | D-Glycerate 2-phosphate ⇌ 3-Phospho-D-glycerate | cytosol | 5.4.2.12 | WP_023508359.1 or WP_023509253.1 or WP_023510283.1 or WP_023510427.1 or WP_023510431.1 | -
Triose-phosphate isomerase | Dihydroxyacetone phosphate ⇌ Glyceraldehyde 3-phosphate | cytosol | 5.3.1.1 | WP_023510528.1 | -
Glyceraldehyde-3-phosphate dehydrogenase | Glyceraldehyde 3-phosphate + NAD+ + Phosphate ⇌ 3-Phospho-D-glyceroyl phosphate + H+ + NADH | cytosol | 1.2.1.59 | WP_023510530.1 | -
Fructose-bisphosphatase | D-Fructose 1,6-bisphosphate + H2O → D-Fructose 6-phosphate + Phosphate | cytosol | 3.1.3.11 | WP_023508613.1 | -
Phosphofructokinase | ATP + D-Fructose 6-phosphate → ADP + D-Fructose 1,6-bisphosphate + H+ | cytosol | 2.7.1.11 | WP_023508724.1 | -
Glucose-6-phosphate isomerase | D-Glucose 6-phosphate ⇌ D-Fructose 6-phosphate | cytosol | 5.3.1.9 | WP_023509155.1 | -
Glucose-6-phosphate phosphatase | D-Glucose 6-phosphate + H2O → D-Glucose + Phosphate | cytosol | 3.1.3.9 | WP_023509624.1 or WP_023510496.1 | -
Hexokinase (D-glucose:ATP) | ATP + D-Glucose → ADP + D-Glucose 6-phosphate + H+ | cytosol | 2.7.1.2 | WP_023508458.1 | -
Glycogen phosphorylase | Glycogen + Phosphate → D-Glucose 1-phosphate | cytosol | - | WP_023510408.1 | -
Glucose-1-phosphate adenylyltransferase | ATP + D-Glucose 1-phosphate + H+ → ADPglucose + Diphosphate | cytosol | 2.7.7.27 | WP_023510160.1 or WP_023510406.1 or WP_023510407.1 | -
Glycogen synthase (ADPGlc) | ADPglucose → ADP + Glycogen + H+ | cytosol | 2.4.1.21 | WP_023510405.1 | -